# Amyotrophic lateral sclerosis - Dipodomys ordii (Ord's kangaroo rat)
KEGG pathway dord05014
Organism: Dipodomys ordii (Ord's kangaroo rat) (Eukaryotes > Animals > Mammals > Rodents)
Genes are placed on KEGG's reference pathway by orthology. The organism may not use every step.
Class: Human Diseases > Neurodegenerative disease

Interactions and regulation (reference wiring, genes placed by orthology):
* Apaf1 activates Casp9.
* Casp9 activates Casp3.
* 105980798 [CASP1] activates Bid.
* Tardbp inhibits Ndufv1 group (Ndufv1, Ndufv2, Ndufv3, Ndufa1, Ndufa2, Ndufa3, Coxfa4, Coxfa4l2, Ndufa5, Ndufa6, Ndufa7, Ndufa8, Ndufa9, Ndufa10, Ndufab1, Ndufa11, Ndufa12, Ndufb1, Ndufb2, Ndufb3, Ndufb4, Ndufb5, Ndufb6, Ndufb7, Ndufb8, Ndufb9, Ndufb10, Ndufb11, Ndufs1, Ndufs2, Ndufs3, Ndufs4, Ndufs5, Ndufs6, Ndufs7, Ndufs8, Ndufc1, Ndufc2, 105985350 [NDUFV2], 105985364 [NDUFV2], 105999149 [NDUFV2], 105985285 [NDUFB6], 106002430 [NDUFS3]).
* Bcl2l1 has lost its interaction with 105991774 [CYC]/105994518 [CYC].
* 105991774 [CYC]/105994518 [CYC] activates Casp9.
* Bax indirectly activates 105991774 [CYC]/105994518 [CYC].
* Bad indirectly activates 105991774 [CYC]/105994518 [CYC].
* Bcl2 binds Sod1.
* Sod1 activates Superoxide/Hydrogen peroxide/Peroxynitrite.
* Sod1 inhibits Bcl2, Tomm40l/Tomm40 and Vdac1.
* Sod1 indirectly inhibits Sdha group (Sdha, Sdhb, Sdhc, Sdhd) and Cox7a2l group (Cox7a2l, 105982358 [COX5A], 105988216 [COX5B], 105992451 [COX6A], 105993119 [COX6B], 105993116 [COX7A], 105985338 [COX7C], 105989205 [COX8]).
* Superoxide/Hydrogen peroxide/Peroxynitrite inhibits Slc1a2.
* Bcl2 has lost its interaction with 105991774 [CYC]/105994518 [CYC].
* Als2 binds Rac1.
* Als2 has lost its interaction with Rab5a.
* Nos2 activates Nitric oxide.
* Pink1 activates Prkn.
* The complex of Tbk1 + Tank activates Smcr8 by phosphorylation.
* The complex of Tbk1 + Tank has lost its interaction with Optn and Sqstm1.
* Sqstm1 has lost its interaction with Map1lc3b.
* Optn has lost its interaction with Map1lc3b.
* Mtor inhibits the complex of Ulk1/Ulk2 + Atg13 + Rb1cc1 + Atg101 by phosphorylation.
* The complex of C9orf72 + Wdr41 + Smcr8 activates Rab8a/Rab39b.
* Rab1a has lost its interaction with C9orf72.
* C9orf72 has lost its interaction with the complex of Ulk1/Ulk2 + Atg13 + Rb1cc1 + Atg101.
* Ambra1 activates the complex of Becn2/Becn1 + Pik3r4 + Nrbf2 + Pik3c3 + Atg14 by phosphorylation.
* The complex of Becn2/Becn1 + Pik3r4 + Nrbf2 + Pik3c3 + Atg14 activates 1-Phosphatidyl-1D-myo-inositol 3-phosphate.
* 1-Phosphatidyl-1D-myo-inositol 3-phosphate activates Wipi2/Wipi1.
* Atg2b/Atg2a binds Wipi2/Wipi1.
* Sod1 inhibits the complex of Psma6 group (Psma6, Psma2, Psma4, Psma8, Psma7, Psma5, Psma1, Psma3, Psmb6, Psmb7, Psmb3, Psmb5, Psmb1, Psmb4, 105999121 [PSMB2]) + Psmc2 group (Psmc2, Psmc1, Psmc4, Psmc6, Psmc3, Psmc5, Psmd2, Psmd1, Psmd3, Psmd9, Psmd12, Psmd11, Psmd6, Psmd7, Psmd13, Psmd4, Psmd14, Psmd8, Adrm1) by phosphorylation.
* Sod1 has lost its interaction with Ppp3ca group (Ppp3ca, Ppp3cb, Ppp3cc, Ppp3r1, Ppp3r2).
* Sod1 inhibits Derl1.
* Ppp3ca group has lost its interaction with Tardbp.
* Tardbp indirectly inhibits the complex of Psma6 group + Psmc2 group.
* The complex of Ulk1/Ulk2 + Atg13 + Atg101 activates the complex of Becn2/Becn1 + Pik3r4 + Nrbf2 + Pik3c3 + Atg14 by phosphorylation.
* Ncbp1 binds RNA.
* Nxf1/Nxf3 binds RNA.
* Alyref binds RNA.
* Nxt2/Nxt1/105994109 [NXT1_2] binds RNA.
* Srsf3/Srsf7 binds RNA.
* The complex of Prkn + Hdac6/105997827 [HDAC6] activates Tardbp by ubiquitination.
* Tardbp has lost its interaction with RNA.
* Fus has lost its interaction with RNA.
* Atxn2l/Atxn2 has lost its interaction with RNA.
* Hnrnpa3 group (Hnrnpa3, Hnrnpa1, Hnrnpa2b1, 105980557 [HNRNPA1_3], 105991427 [HNRNPA1_3]) has lost its interaction with RNA.
* L-Glutamate activates Gria1 group (Gria1, Gria2, Grin1, Grin2a, Grin2b, Grin2c).
* Sod1 inhibits Hspa5 by phosphorylation.
* Hspa5 inhibits Atf6, Ern1 and Eif2ak3 by phosphorylation.
* Ern1 activates Xbp1 and Traf2.
* Traf2 activates Map3k5.
* Atf6 induces expression of Ddit3.
* Eif2ak3 activates Eif2s1.
* Eif2s1 activates Atf4.
* Atf4 induces expression of Ddit3.
* Chchd10 has lost its interaction with Tardbp.
* Vapb inhibits Atf6 by phosphorylation.
* Tnf activates Tnfrsf1a/Tnfrsf1b.
* Tnfrsf1a/Tnfrsf1b activates Daxx.
* Daxx activates Map3k5.
* Map3k5 activates Map2k3 and Map2k6 by phosphorylation.
* Map2k6 activates Mapk13/Mapk14/105992729 [P38] by phosphorylation.
* Mapk13/Mapk14/105992729 [P38] phosphorylates Nefl, Nefm and Nefh.
* Nefh inhibits Kif5b group (Kif5b, Kif5a, Kif5c, Klc4, Klc2, Klc3, 105984995 [KLC]).
* Nefm inhibits Kif5b group.
* Nefl inhibits Kif5b group.
* Map2k3 activates Mapk13/Mapk14/105992729 [P38] by phosphorylation.
* Nos1 activates Nitric oxide.
* Nrg1 group (Nrg1, Nrg2, Nrg3, Nrg4) has lost its interaction with Erbb4.
* Copper activates Sod1.
* Sod1 activates Hydrogen peroxide.
* Gpx2 group (Gpx2, Gpx8, Gpx7, Gpx1, Gpx6, Gpx3) activates H2O.
* Cat activates H2O.
* Sod1 activates Hydroxyl radical.
* Hydroxyl radical inhibits Nefl, Nefm and Nefh.
* Sod1 inhibits Nefl.
* Prph binds Nefl, Nefm and Nefh.
* Sod1 inhibits the complex of Hap1 + Dctn1 group (Dctn1, Dctn2, Dctn3, Dctn4, Dctn5, Dctn6, Actr1a, Actr1b, Actr10) + Dnah12 group (Dnah12, Dnah3, Dnah2, Dnah9, Dnah7, Dnah5, Dnah10, Dnah11, Dnah8, Dnah1, Dnah6, Dnah14, Dnah17, Dnali1, Dnai1, Dnai2, Dnal1, Dnal4).

Genes:
* Sdha (105983836): succinate dehydrogenase [ubiquinone] flavoprotein subunit, mitochondrial [K00234; EC 1.3.5.1]
* Sdhb (105999999): succinate dehydrogenase [ubiquinone] iron-sulfur subunit, mitochondrial [K00235; EC 1.3.5.1]
* Sdhc (105996544): succinate dehydrogenase (ubiquinone) cytochrome b560 subunit [K00236]
* Sdhd (105980779): succinate dehydrogenase (ubiquinone) membrane anchor subunit [K00237]
* 105993168: cytochrome b-c1 complex subunit Rieske, mitochondrial [K00411; EC 7.1.1.8]
* 105994609: ubiquinol-cytochrome c reductase core subunit 1 [K00414]
* 105982209: ubiquinol-cytochrome c reductase core subunit 2 [K00415]
* 105986007: ubiquinol-cytochrome c reductase subunit 6 [K00416]
* 105982750: ubiquinol-cytochrome c reductase subunit 7 [K00417]
* 105996728: ubiquinol-cytochrome c reductase subunit 8 [K00418]
* 105984221: ubiquinol-cytochrome c reductase subunit 9 [K00419]
* 105990368: ubiquinol-cytochrome c reductase subunit 10 [K00420]
* Gpx2 (105985270): glutathione peroxidase 2 [K00432; EC 1.11.1.9]
* Gpx8 (105987333): probable glutathione peroxidase 8 isoform X1 [K00432; EC 1.11.1.9]
* Gpx7 (105989973): glutathione peroxidase 7 [K00432; EC 1.11.1.9]
* Gpx1 (105994626): glutathione peroxidase 1 [K00432; EC 1.11.1.9]
* Gpx6 (105996990): glutathione peroxidase 6 [K00432; EC 1.11.1.9]
* Gpx3 (105998951): glutathione peroxidase 3 [K00432; EC 1.11.1.9]
* Pik3c3 (105984564): phosphatidylinositol 3-kinase catalytic subunit type 3 [K00914; EC 2.7.1.137]
* 105980798: caspase-1-like isoform X1 [K01370; EC 3.4.22.36]
* Apaf1 (105987659): apoptotic protease-activating factor 1 [K02084]
* Atp5pb (105991938): F-type H+-transporting ATPase subunit b [K02127]
* Atp5mc1 (105980099): F-type H+-transporting ATPase subunit c [K02128]
* Atp5mc3 (105996360): F-type H+-transporting ATPase subunit c [K02128]
* Atp5mc2 (105997958): F-type H+-transporting ATPase subunit c [K02128]
* Atp5pf (105996814): F-type H+-transporting ATPase subunit 6 [K02131]
* Atp5f1a (105984640): F-type H+-transporting ATPase subunit alpha [K02132]
* Atp5f1b (105989404): ATP synthase subunit beta, mitochondrial [K02133; EC 7.1.2.2]
* Atp5f1d (105990324): F-type H+-transporting ATPase subunit delta [K02134]
* Atp5f1e (105991684): F-type H+-transporting ATPase subunit epsilon [K02135]
* Atp5f1c (105980508): F-type H+-transporting ATPase subunit gamma [K02136]
* Atp5po (105994120): F-type H+-transporting ATPase subunit O [K02137]
* Bad (105989249): bcl2-associated agonist of cell death isoform X1 [K02158]
* Bax (105994373): apoptosis regulator BAX [K02159]
* Bcl2 (105987599): apoptosis regulator Bcl-2 [K02161]
* Casp3 (105992928): caspase-3 [K02187; EC 3.4.22.56]
* 105982358: cytochrome c oxidase subunit 5a [K02264]
* 105988216: cytochrome c oxidase subunit 5b [K02265]
* 105992451: cytochrome c oxidase subunit 6A1, mitochondrial [K02266]
* 105993119: cytochrome c oxidase subunit 6B1 [K02267]
* Cox7a2l (105986822): cytochrome c oxidase subunit 7A-related protein, mitochondrial [K02270]
* 105993116: cytochrome c oxidase subunit 7A1, mitochondrial isoform X1 [K02270]
* 105985338: cytochrome c oxidase subunit 7c [K02272]
* 105989205: cytochrome c oxidase subunit 8A, mitochondrial [K02273]
* Daxx (105999884): death domain-associated protein 6 isoform X1 [K02308]
* Psma1 (105999174): proteasome subunit alpha type-1 [K02725; EC 3.4.25.1]
* Psma2 (105998337): proteasome subunit alpha type-2 [K02726; EC 3.4.25.1]
* Psma3 (105986156): proteasome subunit alpha type-3 [K02727; EC 3.4.25.1]
* Psma4 (105982526): proteasome subunit alpha type-4 [K02728; EC 3.4.25.1]
* Psma5 (105997487): proteasome subunit alpha type-5 [K02729; EC 3.4.25.1]
* Psma6 (105982669): proteasome subunit alpha type-6 [K02730; EC 3.4.25.1]
* Psma8 (105984614): proteasome subunit alpha type-7-like isoform X1 [K02731; EC 3.4.25.1]
* Psma7 (105996353): proteasome subunit alpha type-7 [K02731; EC 3.4.25.1]
* Psmb1 (106001573): proteasome subunit beta type-1 [K02732; EC 3.4.25.1]
* 105999121: uncharacterized protein LOC105999121 [K02734; EC 3.4.25.1]
* Psmb3 (106000704): proteasome subunit beta type-3 [K02735; EC 3.4.25.1]
* Psmb4 (105984993): proteasome subunit beta type-4 [K02736; EC 3.4.25.1]
* Psmb5 (105992552): proteasome subunit beta type-5 [K02737; EC 3.4.25.1]
* Psmb6 (105983548): proteasome subunit beta type-6 isoform X1 [K02738; EC 3.4.25.1]
* Psmb7 (105989385): proteasome subunit beta type-7 [K02739; EC 3.4.25.1]
* Psmd2 (105998367): 26S proteasome regulatory subunit N1 [K03028]
* Psmd4 (105984963): 26S proteasome regulatory subunit N10 [K03029]
* Psmd14 (105996348): 26S proteasome non-ATPase regulatory subunit 14 [K03030]
* Psmd8 (105993169): 26S proteasome regulatory subunit N12 [K03031]
* Psmd1 (105989142): 26S proteasome regulatory subunit N2 [K03032]
* Psmd3 (106003198): 26S proteasome regulatory subunit N3 [K03033]
* Psmd12 (106003213): 26S proteasome regulatory subunit N5 [K03035]
* Psmd11 (105985831): 26S proteasome regulatory subunit N6 [K03036]
* Psmd6 (105981377): 26S proteasome regulatory subunit N7 [K03037]
* Psmd7 (105983144): 26S proteasome regulatory subunit N8 [K03038]
* Psmd13 (105998566): 26S proteasome regulatory subunit N9 [K03039]
* Psmc2 (106000072): 26S proteasome regulatory subunit T1 [K03061]
* Psmc1 (105985049): 26S proteasome regulatory subunit T2 [K03062]
* Psmc4 (106000885): 26S proteasome regulatory subunit T3 [K03063]
* Psmc6 (105982661): 26S proteasome regulatory subunit T4 [K03064]
* Psmc3 (105996074): 26S proteasome regulatory subunit T5 [K03065]
* Psmc5 (105998528): 26S proteasome regulatory subunit T6 [K03066]
* Tnf (105997009): tumor necrosis factor isoform X1 [K03156]
* Tnfrsf1a (105991035): tumor necrosis factor receptor superfamily member 1A [K03158]
* Traf2 (105995582): TNF receptor-associated factor 2 [K03173; EC 2.3.2.27]
* Eif2s1 (105982756): eukaryotic translation initiation factor 2 subunit 1 [K03237]
* Cat (105988116): catalase [K03781; EC 1.11.1.6]
* Ndufs1 (105980424): LOW QUALITY PROTEIN: NADH-ubiquinone oxidoreductase 75 kDa subunit, mitochondrial [K03934; EC 7.1.1.2]
* Ndufs2 (105996536): NADH dehydrogenase [ubiquinone] iron-sulfur protein 2, mitochondrial [K03935; EC 7.1.1.2]
* Ndufs3 (105996018): NADH dehydrogenase [ubiquinone] iron-sulfur protein 3, mitochondrial [K03936; EC 7.1.1.2]
* 106002430: NADH dehydrogenase [ubiquinone] iron-sulfur protein 3, mitochondrial [K03936; EC 7.1.1.2]
* Ndufs4 (105987397): NADH dehydrogenase (ubiquinone) Fe-S protein 4 [K03937]
* Ndufs5 (105986082): NADH dehydrogenase (ubiquinone) Fe-S protein 5 [K03938]
* Ndufs6 (105983781): NADH dehydrogenase (ubiquinone) Fe-S protein 6 [K03939]
* Ndufs7 (105990499): NADH dehydrogenase [ubiquinone] iron-sulfur protein 7, mitochondrial isoform X1 [K03940; EC 7.1.1.2]
* Ndufs8 (105989165): NADH dehydrogenase [ubiquinone] iron-sulfur protein 8, mitochondrial [K03941; EC 7.1.1.2]
* Ndufv1 (105989244): NADH dehydrogenase [ubiquinone] flavoprotein 1, mitochondrial [K03942; EC 7.1.1.2]
* 105985350: LOW QUALITY PROTEIN: NADH dehydrogenase [ubiquinone] flavoprotein 2, mitochondrial-like [K03943; EC 7.1.1.2]
* 105985364: LOW QUALITY PROTEIN: NADH dehydrogenase [ubiquinone] flavoprotein 2, mitochondrial-like [K03943; EC 7.1.1.2]
* 105999149: LOW QUALITY PROTEIN: NADH dehydrogenase [ubiquinone] flavoprotein 2, mitochondrial-like [K03943; EC 7.1.1.2]
* Ndufv2 (106001293): NADH dehydrogenase [ubiquinone] flavoprotein 2, mitochondrial [K03943; EC 7.1.1.2]
* Ndufv3 (105993991): NADH dehydrogenase (ubiquinone) flavoprotein 3 [K03944]
* Ndufa1 (105988285): NADH dehydrogenase (ubiquinone) 1 alpha subcomplex subunit 1 [K03945]
* Ndufa2 (105988719): NADH dehydrogenase (ubiquinone) 1 alpha subcomplex subunit 2 [K03946]
* Ndufa3 (105994336): NADH dehydrogenase (ubiquinone) 1 alpha subcomplex subunit 3 [K03947]
* Coxfa4 (105988414): NADH dehydrogenase (ubiquinone) 1 alpha subcomplex subunit 4 [K03948]
* Coxfa4l2 (105989873): NADH dehydrogenase (ubiquinone) 1 alpha subcomplex subunit 4 [K03948]
* Ndufa5 (105988419): NADH dehydrogenase (ubiquinone) 1 alpha subcomplex subunit 5 [K03949]
* Ndufa6 (105991969): NADH dehydrogenase (ubiquinone) 1 alpha subcomplex subunit 6 [K03950]
* Ndufa7 (105998753): NADH dehydrogenase (ubiquinone) 1 alpha subcomplex subunit 7 [K03951]
* Ndufa8 (105996106): NADH dehydrogenase (ubiquinone) 1 alpha subcomplex subunit 8 [K03952]
* Ndufa9 (105991041): NADH dehydrogenase (ubiquinone) 1 alpha subcomplex subunit 9 [K03953]
* Ndufa10 (106000790): NADH dehydrogenase (ubiquinone) 1 alpha subcomplex subunit 10 [K03954]
* Ndufab1 (105981818): NADH dehydrogenase (ubiquinone) 1 alpha/beta subcomplex 1, acyl-carrier protein [K03955]
* Ndufa11 (105990494): NADH dehydrogenase (ubiquinone) 1 alpha subcomplex subunit 11 [K03956]
* Ndufb1 (105985899): NADH dehydrogenase (ubiquinone) 1 beta subcomplex subunit 1 [K03957]
* Ndufb2 (105989469): NADH dehydrogenase (ubiquinone) 1 beta subcomplex subunit 2 [K03958]
* Ndufb3 (105994391): NADH dehydrogenase (ubiquinone) 1 beta subcomplex subunit 3 [K03959]
* Ndufb4 (105988003): NADH dehydrogenase (ubiquinone) 1 beta subcomplex subunit 4 [K03960]
* Ndufb5 (105998854): NADH dehydrogenase (ubiquinone) 1 beta subcomplex subunit 5 [K03961]
* 105985285: NADH dehydrogenase (ubiquinone) 1 beta subcomplex subunit 6 [K03962]
* Ndufb6 (105993432): NADH dehydrogenase (ubiquinone) 1 beta subcomplex subunit 6 [K03962]
* Ndufb7 (105999262): NADH dehydrogenase (ubiquinone) 1 beta subcomplex subunit 7 [K03963]
* Ndufb8 (105986748): NADH dehydrogenase (ubiquinone) 1 beta subcomplex subunit 8 [K03964]
* Ndufb9 (106001772): NADH dehydrogenase (ubiquinone) 1 beta subcomplex subunit 9 [K03965]
* Ndufb10 (105981905): NADH dehydrogenase (ubiquinone) 1 beta subcomplex subunit 10 [K03966]
* Ndufc1 (105995692): NADH dehydrogenase (ubiquinone) 1 subunit C1 [K03967]
* Ndufc2 (105983863): NADH dehydrogenase (ubiquinone) 1 subunit C2 [K03968]
* Ppp3ca (105991204): serine/threonine-protein phosphatase 2B catalytic subunit alpha isoform [K04348; EC 3.1.3.16]
* Ppp3cb (105992663): serine/threonine-protein phosphatase 2B catalytic subunit beta isoform [K04348; EC 3.1.3.16]
* Ppp3cc (105999437): serine/threonine-protein phosphatase 2B catalytic subunit gamma isoform isoform X1 [K04348; EC 3.1.3.16]
* Atf4 (105992070): cyclic AMP-dependent transcription factor ATF-4 [K04374]
* Rac1 (105990882): ras-related C3 botulinum toxin substrate 1 [K04392]
* Casp9 (105989961): caspase-9 isoform X1 [K04399; EC 3.4.22.62]
* Map3k5 (105993516): mitogen-activated protein kinase kinase kinase 5 [K04426; EC 2.7.11.25]
* Map2k3 (105985703): dual specificity mitogen-activated protein kinase kinase 3 [K04432; EC 2.7.12.2]
* Map2k6 (106002705): dual specificity mitogen-activated protein kinase kinase 6 [K04433; EC 2.7.12.2]
* 105992729: mitogen-activated protein kinase 12 [K04441; EC 2.7.11.24]
* Mapk13 (105995746): mitogen-activated protein kinase 13 [K04441; EC 2.7.11.24]
* Mapk14 (105995771): mitogen-activated protein kinase 14 isoform X1 [K04441; EC 2.7.11.24]
* Tp53 (105983546): cellular tumor antigen p53 isoform X1 [K04451]
* Ddit3 (105989294): DNA damage-inducible transcript 3 protein [K04452]
* Ubqln4 (105984767): ubiquilin [K04523]
* Ubqln1 (105996845): ubiquilin [K04523]
* 106000370: ubiquilin [K04523]
* Ubqln2 (106000457): ubiquilin [K04523]
* Prkn (105991798): E3 ubiquitin-protein ligase parkin [K04556; EC 2.3.2.31]
* Sod1 (105994099): superoxide dismutase [Cu-Zn] [K04565; EC 1.15.1.1]
* Ccs (105989080): copper chaperone for superoxide dismutase [K04569]
* Bcl2l1 (105981697): bcl-2-like protein 1 isoform X1 [K04570]
* Nefl (105999389): neurofilament light polypeptide [K04572]
* Nefm (105999421): neurofilament medium polypeptide (neurofilament 3) [K04573]
* Nefh (105984165): neurofilament heavy polypeptide [K04574]
* Als2 (105984643): amyotrophic lateral sclerosis 2 protein [K04575]
* Hap1 (106002501): huntingtin-associated protein 1 [K04647]
* Dctn1 (105999576): dynactin 1 [K04648]
* Bid (105991113): BH3-interacting domain death agonist [K04726]
* Itpr3 (105999871): inositol 1,4,5-trisphosphate receptor type 3 isoform X1 [K04960]
* Erbb4 (105982090): receptor tyrosine-protein kinase erbB-4 isoform X1 [K05085; EC 2.7.10.1]
* Tnfrsf1b (105997476): tumor necrosis factor receptor superfamily member 1B [K05141]
* Gria1 (105999783): glutamate receptor 1 [K05197]
* Gria2 (105995906): glutamate receptor 2 [K05198]
* Grin1 (105995571): glutamate receptor ionotropic, NMDA 1 [K05208]
* Grin2a (105982031): glutamate receptor ionotropic, NMDA 2A [K05209]
* Grin2b (105992259): glutamate receptor ionotropic, NMDA 2B [K05210]
* Grin2c (106001451): glutamate receptor ionotropic, NMDA 2C [K05211]
* Tbk1 (105989073): serine/threonine-protein kinase TBK1 isoform X1 [K05410; EC 2.7.11.10]
* Nrg1 (105993249): neuregulin 1 [K05455]
* Nrg2 (105988639): neuregulin 2 [K05456]
* Nrg3 (105997588): neuregulin 3 [K05457]
* Nrg4 (105982369): neuregulin 4 [K05458]
* Slc1a2 (105988109): solute carrier family 1 (glial high affinity glutamate transporter), member 2 [K05613]
* Pink1 (105999190): serine/threonine-protein kinase PINK1, mitochondrial [K05688; EC 2.7.11.1]
* Actb (105990935): actin, cytoplasmic 1 [K05692]
* Actg1 (105998427): actin, cytoplasmic 2 [K05692]
* Pfn1 (105983505): profilin [K05759]
* Pfn4 (105983658): profilin [K05759]
* Pfn3 (106002508): profilin [K05759]
* Vdac1 (105996772): voltage-dependent anion-selective channel protein 1 [K05862]
* Ppp3r1 (105990202): calcineurin subunit B type 1 [K06268]
* Ppp3r2 (105990787): calcineurin subunit B type 2 [K06268]
* Adrm1 (105996344): 26S proteasome regulatory subunit N13 [K06691]
* Psmd9 (105990655): 26S proteasome regulatory subunit N4 [K06693]
* Mtor (105997410): serine/threonine-protein kinase mTOR [K07203; EC 2.7.11.1]
* Tubal3 (105980368): LOW QUALITY PROTEIN: tubulin alpha chain-like 3 [K07374]
* 105981516: tubulin alpha-1B chain-like [K07374]
* Tuba1c (105987526): tubulin alpha-1C chain [K07374]
* 105987533: tubulin alpha-1A chain [K07374]
* Tuba8 (105991067): LOW QUALITY PROTEIN: tubulin alpha-8 chain [K07374]
* Tuba4a (105996598): tubulin alpha-4A chain [K07374]
* Tuba3e (105997194): tubulin alpha-3E chain [K07374]
* 105997195: tubulin alpha-3 chain [K07374]
* 105985962: tubulin beta-2A chain-like [K07375]
* Tubb1 (105991615): tubulin beta-1 chain [K07375]
* Prph (105987482): peripherin [K07607]
* Rab1a (105990193): Ras-related protein Rab-1A [K07874]
* Rab5a (105989904): Ras-related protein Rab-5A [K07887]
* Rab8a (105994673): Ras-related protein Rab-8A [K07901]
* Rab39b (106000126): Ras-related protein Rab-39B [K07925]
* Ulk2 (105985827): serine/threonine-protein kinase ULK2 isoform X1 [K08269; EC 2.7.11.1]
* Atg13 (105996057): autophagy-related protein 13 isoform X1 [K08331]
* Pik3r4 (105994603): phosphoinositide 3-kinase regulatory subunit 4 [K08333; EC 2.7.11.1]
* Becn2 (105989606): beclin-2 [K08334]
* Becn1 (106003142): beclin-1 [K08334]
* 105991774: cytochrome c, somatic [K08738]
* 105994518: cytochrome c, testis-specific [K08738]
* Ern1 (106003186): serine/threonine-protein kinase/endoribonuclease IRE1 [K08852; EC 2.7.11.1, 3.1.26.-]
* Eif2ak3 (106000275): eukaryotic translation initiation factor 2-alpha kinase 3 [K08860; EC 2.7.11.1]
* Xbp1 (105984314): LOW QUALITY PROTEIN: X-box-binding protein 1 [K09027]
* Atf6 (105996547): cyclic AMP-dependent transcription factor ATF-6 alpha isoform X1 [K09054]
* Tpr (105989655): nucleoprotein TPR isoform X1 [K09291]
* Hspa5 (105989376): 78 kDa glucose-regulated protein [K09490; EC 5.6.1.10]
* Kif5b (105984486): kinesin-1 heavy chain [K10396; EC 5.6.1.3]
* Kif5a (105987897): kinesin heavy chain isoform 5A isoform X1 [K10396; EC 5.6.1.3]
* Kif5c (105994446): kinesin heavy chain isoform 5C [K10396; EC 5.6.1.3]
* 105984995: kinesin light chain 1 [K10407]
* Klc4 (105987810): kinesin light chain 4 isoform X1 [K10407]
* Klc2 (105989194): kinesin light chain 2 [K10407]
* Klc3 (105998112): kinesin light chain 3 isoform X1 [K10407]
* Dnah12 (105981280): dynein heavy chain 12, axonemal [K10408]
* Dnah3 (105981807): dynein heavy chain 3, axonemal [K10408]
* Dnah2 (105983286): dynein heavy chain 2, axonemal [K10408]
* Dnah9 (105983332): dynein heavy chain 9, axonemal [K10408]
* Dnah7 (105983455): dynein heavy chain 7, axonemal [K10408]
* Dnah5 (105983807): dynein heavy chain 5, axonemal [K10408]
* Dnah10 (105990607): dynein heavy chain 10, axonemal [K10408]
* Dnah11 (105991350): dynein heavy chain 11, axonemal [K10408]
* Dnah8 (105995729): dynein heavy chain 8, axonemal [K10408]
* Dnah1 (105996573): dynein heavy chain 1, axonemal [K10408]
* Dnah6 (106000202): dynein heavy chain 6, axonemal [K10408]
* Dnah14 (106000959): LOW QUALITY PROTEIN: dynein heavy chain 14, axonemal [K10408]
* Dnah17 (106001221): dynein heavy chain 17, axonemal [K10408]
* Dnai1 (105993333): dynein intermediate chain 1, axonemal [K10409]
* Dnali1 (105986169): axonemal dynein light intermediate polypeptide 1 [K10410]
* Dnal1 (105986652): dynein light chain 1, axonemal [K10411]
* Dnal4 (105992031): dynein light chain 4, axonemal [K10412]
* Dctn2 (105989503): dynactin 2 [K10424]
* Dctn3 (105993335): dynactin 3 [K10425]
* Dctn4 (105992626): dynactin 4 [K10426]
* Dctn5 (105982248): dynactin 5 [K10427]
* Dctn6 (105993554): dynactin 6 [K10428]
* Map1lc3b (105982991): microtubule-associated proteins 1A/1B light chain 3B [K10435]
* Setx (105989331): probable helicase senataxin [K10706; EC 5.6.2.5, 5.6.2.3]
* Vapb (105991618): vesicle-associated membrane protein-associated protein B [K10707]
* Dnai2 (106001601): LOW QUALITY PROTEIN: dynein intermediate chain 2, axonemal [K11143]
* Ndufb11 (106000312): NADH dehydrogenase (ubiquinone) 1 beta subcomplex subunit 11 [K11351]
* Ndufa12 (105990858): NADH dehydrogenase (ubiquinone) 1 alpha subcomplex subunit 12 [K11352]
* Hdac6 (105997816): histone deacetylase 6 [K11407; EC 3.5.1.98]
* 105997827: histone deacetylase 6-like isoform X1 [K11407; EC 3.5.1.98]
* Tomm40l (105996523): mitochondrial import receptor subunit TOM40B [K11518]
* Tomm40 (105998129): mitochondrial import receptor subunit TOM40 homolog [K11518]
* Derl1 (105997693): Derlin-1 [K11519]
* Ranbp2 (105999292): E3 SUMO-protein ligase RanBP2 isoform X1 [K12172; EC 2.3.2.-]
* Chmp2b (105991526): charged multivesicular body protein 2B [K12192]
* Tank (105995873): TRAF family member-associated NF-kappa-B activator isoform X1 [K12650]
* 105980557: LOW QUALITY PROTEIN: heterogeneous nuclear ribonucleoprotein A3-like [K12741]
* 105991427: LOW QUALITY PROTEIN: heterogeneous nuclear ribonucleoprotein A1-like [K12741]
* Hnrnpa3 (105995164): heterogeneous nuclear ribonucleoprotein A3 isoform X1 [K12741]
* Hnrnpa1 (105997934): heterogeneous nuclear ribonucleoprotein A1 isoform X1 [K12741]
* Alyref (105998400): THO complex subunit 4 [K12881]
* Ncbp1 (105990823): LOW QUALITY PROTEIN: nuclear cap-binding protein subunit 1 [K12882]
* Srsf3 (105995772): serine/arginine-rich splicing factor 3 [K12892]
* Srsf7 (105986856): serine/arginine-rich splicing factor 7 isoform X1 [K12896]
* Fus (105982131): RNA-binding protein FUS isoform X1 [K13098]
* Hnrnpa2b1 (105991748): heterogeneous nuclear ribonucleoproteins A2/B1 isoform X1 [K13158]
* Matr3 (105988641): matrin-3 [K13213]
* Nos1 (105984213): nitric oxide synthase, brain [K13240; EC 1.14.13.39]
* Nos2 (105985658): nitric oxide synthase, inducible [K13241; EC 1.14.13.39]
* Vcp (105993387): transitional endoplasmic reticulum ATPase [K13525]
* Sec13 (105981388): protein SEC13 homolog [K14004]
* Nxf1 (105995265): nuclear RNA export factor 1 [K14284]
* Nxf3 (106001490): nuclear RNA export factor 3 [K14284]
* Nxt2 (105992812): NTF2-related export protein 2 isoform X1 [K14285]
* Nxt1 (105993685): NTF2-related export protein 1 [K14285]
* 105994109: NTF2-related export protein 2-like [K14285]
* Nup50 (105992754): nuclear pore complex protein Nup50 [K14295]
* Nup153 (105996380): nuclear pore complex protein Nup153 isoform X1 [K14296]
* Nup98 (105984056): nuclear pore complex protein Nup98-Nup96 isoform X1 [K14297]
* Rae1 (105991687): mRNA export factor [K14298]
* Seh1l (105993807): nucleoporin SEH1 isoform X1 [K14299]
* Nup133 (105984542): nuclear pore complex protein Nup133 [K14300]
* Nup107 (105987368): nuclear pore complex protein Nup107 [K14301]
* Nup37 (105990670): nucleoporin Nup37 [K14302]
* Nup160 (105996077): nuclear pore complex protein Nup160 isoform X1 [K14303]
* Nup85 (106003241): nuclear pore complex protein Nup85 isoform X1 [K14304]
* Nup43 (105993623): nucleoporin Nup43 [K14305]
* Nup62cl (105992780): nucleoporin-62 C-terminal-like protein [K14306]
* Nup62 (105994267): nuclear pore glycoprotein p62 [K14306]
* Nup58 (106000813): nucleoporin p58/p45 isoform X1 [K14307]
* Nup54 (105988564): nucleoporin p54 isoform X1 [K14308]
* Nup93 (105994468): nuclear pore complex protein Nup93 [K14309]
* Nup205 (105989455): nuclear pore complex protein Nup205 [K14310]
* Nup188 (105989312): nucleoporin NUP188 homolog [K14311]
* Nup155 (105987310): nuclear pore complex protein Nup155 [K14312]
* Nup35 (105995886): nucleoporin NUP53 [K14313]
* Nup210 (105981229): nuclear pore membrane glycoprotein 210 [K14314]
* Nup210l (105984939): nuclear pore membrane glycoprotein 210-like isoform X1 [K14314]
* Ndc1 (105990018): nucleoporin NDC1 isoform X1 [K14315]
* Pom121l2 (105996975): POM121-like protein 2 [K14316]
* 105997378: nuclear envelope pore membrane protein POM 121C-like isoform X1 [K14316]
* Nup214 (105989330): nuclear pore complex protein Nup214 [K14317]
* Nup88 (105983443): nuclear pore complex protein Nup88 [K14318]
* Sqstm1 (105996783): sequestosome-1 [K14381]
* Actr1a (105986738): centractin [K16575]
* Actr1b (105988278): centractin [K16575]
* Actr10 (105986619): actin-related protein 10 [K16576]
* Ang (106000449): angiogenin [K16631; EC 3.1.27.-]
* Anxa7 (105992662): annexin A7/11 [K17095]
* Anxa11 (105992681): annexin A7/11 [K17095]
* Rb1cc1 (105980495): RB1-inducible coiled-coil protein 1 isoform X1 [K17589]
* Atg14 (105982662): beclin 1-associated autophagy-related key regulator [K17889]
* Atg2b (105985828): autophagy-related protein 2 homolog B [K17906]
* Atg2a (105989250): autophagy-related protein 2 homolog A isoform X1 [K17906]
* Wipi2 (105990976): WD repeat domain phosphoinositide-interacting protein 2 isoform X1 [K17908]
* Wipi1 (106003116): WD repeat domain phosphoinositide-interacting protein 1 isoform X1 [K17908]
* Ambra1 (105996026): activating molecule in BECN1-regulated autophagy protein 1 [K17985]
* Gle1 (105989285): nucleoporin GLE1 [K18723]
* Spg11 (105981094): spatacsin isoform X1 [K19026]
* Atg101 (105987477): autophagy-related protein 101 [K19730]
* Optn (105984504): optineurin [K19946]
* Sigmar1 (105993427): sigma non-opioid intracellular receptor [K20719]
* Mcu (105992633): calcium uniporter protein, mitochondrial [K20858]
* Nrbf2 (105986359): nuclear receptor-binding factor 2 [K21246]
* Ulk1 (105990593): serine/threonine-protein kinase ULK1 [K21357; EC 2.7.11.1]
* Chchd10 (105984215): coiled-coil-helix-coiled-coil-helix domain-containing protein 10, mitochondrial [K22759]
* Fig4 (105990118): phosphatidylinositol 3,5-bisphosphate 5-phosphatase [K22913; EC 3.1.3.-]
* Tardbp (105999208): TAR DNA-binding protein 43 isoform X1 [K23600]
* C9orf72 (105989032): guanine nucleotide exchange protein C9orf72 [K23609]
* Wdr41 (105985326): WD repeat-containing protein 41 [K23610]
* Smcr8 (105985826): guanine nucleotide exchange protein SMCR8 [K23611]
* Atxn2l (105982155): ataxin-2-like protein isoform X1 [K23625]
* Atxn2 (105990648): ataxin-2 [K23625]
